3-deoxy-D-manno-octulosonate biosynthesis in Persephonella hydrogeniphila

Class: Carbohydrate biosynthesis. Proteins placed by automatic annotation (unreviewed entries).

Sub-pathway: 3-deoxy-D-manno-octulosonate from D-ribulose 5-phosphate
Step 2 of 3: 3-deoxy-8-phosphooctulonate synthase (EC 2.5.1.55). Genes: kdsA (SAMN06265182_1115, A0A285NFC1)
  D-arabinose 5-phosphate + phosphoenolpyruvate + H2O = 3-deoxy-alpha-D-manno-2-octulosonate-8-phosphate + phosphate [RHEA:14053]
